MapMan bin: Protein biosynthesis > ribosome biogenesis > small ribosomal subunit (SSU) > SSU processome > pre-40S ribosomal subunit nuclear assembly > assembly factor (ENP1)
Species: Amborella trichopoda
Database: MapMan bin assignment (PLAZA 5.0)
Identifier: 17.1.3.2.1.5
Parent bin: Protein biosynthesis > ribosome biogenesis > small ribosomal subunit (SSU) > SSU processome > pre-40S ribosomal subunit nuclear assembly

Genes assigned to this bin (1):
- ATR1132G059
